# Vesicle trafficking > endocytic trafficking > ESCRT-mediated sorting > ESCRT-III complex > component VPS24

Organism: Ceratophyllum demersum
Source: MapMan bin assignment (PLAZA 5.0)

Genes assigned to this bin (1):
- CDE06G0550

Identifier: 22.4.1.3.4
Parent bin: Vesicle trafficking > endocytic trafficking > ESCRT-mediated sorting > ESCRT-III complex
